Organism: Bombyx mori. Proteins placed by automatic annotation (unreviewed entries).

Sub-pathway: L-glutamate from 2-oxoglutarate and L-glutamine (NAD(+) route)
Step 1 of 1: glutamate synthase (NADH) (EC 1.4.1.14). Genes: BmGOGAT (Q0KIX8)
  2 L-glutamate + NAD(+) = L-glutamine + 2-oxoglutarate + NADH + H(+) [RHEA:13753]

Not placed at a step:
Other members. Genes: 751838 (A0A8R1TBF7)

Pathway: L-glutamate biosynthesis via GLT pathway (amino-acid biosynthesis) in Bombyx mori.
